Coenzyme metabolism > tetrapyrrol biosynthesis > siroheme biosynthesis > sirohydrochlorin ferrochelatase
Utricularia gibba, MapMan bin assignment (PLAZA 5.0)

Identifier: 7.12.3.2
Parent bin: Coenzyme metabolism > tetrapyrrol biosynthesis > siroheme biosynthesis

Genes assigned to this bin (1):
- unitig_746.g26550
